Carbohydrate metabolism > nucleotide sugar biosynthesis > nucleotide rhamnose biosynthesis > dTDP-rhamnose synthase *(NRS-ER)
Solanum tuberosum, MapMan bin assignment (Mercator4 v7, UniTato)

Identifier: 3.13.6.2
Parent bin: Carbohydrate metabolism > nucleotide sugar biosynthesis > nucleotide rhamnose biosynthesis

Genes assigned to this bin (2):
- Sotub08g026180
- LOC102601196 (bifunctional dTDP-4-dehydrorhamnose 3,5-epimerase/dTDP-4-dehydrorhamnose reductase)
